5-phospho-alpha-D-ribose 1-diphosphate biosynthesis in Glycomyces paridis

Class: Metabolic intermediate biosynthesis. Proteins placed by automatic annotation (unreviewed entries).

Sub-pathway: 5-phospho-alpha-D-ribose 1-diphosphate from D-ribose 5-phosphate (route I)
Step 1 of 1: ribose-phosphate diphosphokinase (EC 2.7.6.1). Genes: prs (E9998_11185, A0A4S8PH51)
  D-ribose 5-phosphate + ATP = 5-phospho-alpha-D-ribose 1-diphosphate + AMP + H(+) [RHEA:15609]
